# Sulfur relay system - Luteibacter flocculans
KEGG pathway lfl04122
Organism: Luteibacter flocculans (Prokaryotes > Bacteria > other Gammaproteobacteria > Luteibacter)
Derived from the reference map by orthology, which does not show that the pathway is active here.
Class: Genetic Information Processing > Folding, sorting and degradation

[Interactions and regulation (reference wiring, genes placed by orthology)]
- IM816_13755 [moaD] binds moeB.
- IM816_13755 [moaD] activates IM816_13750 [MOCS2B].

[Genes]
- IM816_04040: sulfurtransferase [K01011; EC 2.8.1.1, 2.8.1.2]
- mnmA (IM816_05545): tRNA 2-thiouridine(34) synthase MnmA [K00566; EC 2.8.1.13]
- IM816_13750: molybdenum cofactor biosynthesis protein MoaE [K03635; EC 2.8.1.12]
- moaA (IM816_13760): GTP 3',8-cyclase MoaA [K03639; EC 4.1.99.22]
- IM816_13755: MoaD/ThiS family protein [K03636]
- moeB (IM816_09600): molybdopterin-synthase adenylyltransferase MoeB [K21147; EC 2.7.7.80, 2.7.7.-, 2.8.1.11, 2.8.1.-]
